Urate degradation in Rhipidura dahli

Class: Purine metabolism. Proteins placed by automatic annotation (unreviewed entries).

Sub-pathway: (S)-allantoin from urate
Step 1 of 3: factor independent urate hydroxylase (EC 1.7.3.3). Genes: Uox (RHIDAH_R02172, A0A7K9WSS2)
  urate + O2 + H2O = 5-hydroxyisourate + H2O2 [RHEA:21368]
